Organism: Homo sapiens
Evidence: text mining, prediction, high-throughput screens or automatic expansion of pathway diagrams; not curated as such by hand

Text-mined or predicted regulation:
- Transcription factors without a cited paper, each regulates transcription of [this gene product]: CTCF, E2F4, EGR1, FOS, FOXA1, GATA3, HNF4A, MITF, STAT1 [PAZAR, DoRothEA confidence D]

Intercellular roles and location: plasma membrane transmembrane, transmembrane, transmembrane predicted

Target: LYSMD4
Identifier: Q5XG99
Protein name: LysM and putative peptidoglycan-binding domain-containing protein 4